Organism: Peptacetobacter hiranonis DSM 13275, genome GCF_008151785.1 (Clostridia); 5 of 12 orthologous groups of one pathway present.

- ArgE, Acetylornithine deacetylase (COG0624; EC 3.5.1.16): KGNDJEFE_RS03245 (WP_006439783.1, 368 aa), KGNDJEFE_RS05265 (WP_006439473.1, 448 aa)
- CarA, Carbamoylphosphate synthase small subunit (COG0505; EC 6.3.5.5): KGNDJEFE_RS01440 (WP_006441049.1, 346 aa), KGNDJEFE_RS10765 (WP_040410607.1, 356 aa)
- CarB, Carbamoylphosphate synthase large subunit (COG0458; EC 6.3.5.5): KGNDJEFE_RS01445 (WP_006441050.1, 1069 aa), KGNDJEFE_RS10760 (WP_006440578.1, 1068 aa)
- ArgG, Argininosuccinate synthase (COG0137; EC 6.3.4.5): KGNDJEFE_RS07150 (WP_006440177.1, 399 aa)
- ArgH, Argininosuccinate lyase (COG0165; EC 4.3.2.1): KGNDJEFE_RS09240 (WP_006440879.1, 438 aa)
Not found in this genome: ArgA (COG1246), ArgJ (COG1364), ArgB (COG0548), ArgC (COG0002), ArgD (COG0160), ArgD (COG4992), ArgF (COG0078)

Pathway or system: Arginine biosynthesis.
